CENPE: predicted functional interactions
Reactome functional interaction network. Organism: Homo sapiens.

- CENPE has a predicted functional interaction (classifier score) with ANLN (0.95), AURKA (0.97), BORA (0.89), BRCA1 (0.94), CCNA2 (0.97), CCNE2 (0.88), CCNF (0.93), CDC25C (0.95), CDC6 (0.91), CDCA2 (0.95), CDCA3 (0.93), CEP55 (0.97), DIAPH3 (0.91), DLGAP5 (0.98), ECT2 (0.96), ESCO2 (0.96), FAM83D (0.89), FBXO5 (0.95), HELLS (0.94), HJURP (0.97), KIF11 (0.96), KIF14 (0.95), KIF15 (0.96), KIF18B (0.93), KIF20A (0.96), KIF20B (0.95), KIF22 (0.90), KIF23 (0.95), KIF24 (0.90), KIF4A (0.95), KIFC1 (0.95), KNSTRN (0.89), MKI67 (0.94), MYBL2 (0.90), NCAPD2 (0.95), NCAPG (0.97), NCAPG2 (0.96), NCAPH (0.95), NEK2 (0.97), NUSAP1 (0.95), OIP5 (0.91), PBK (0.96), PKMYT1 (0.89), PPP1CA (0.91), PRC1 (0.98), PTTG1 (0.95), RACGAP1 (0.96), SEPTIN7 (0.91), SKA3 (0.95), SMC2 (0.93), SMC4 (0.88), SPAG5 (0.96), STIL (0.96), TACC3 (0.95), TIMELESS (0.91), TOP2A (0.98), TPX2 (0.97), TTK (0.96), UBE2C (0.95), WDHD1 (0.96), XRCC2 (0.93).